Riboflavin metabolism - Siansivirga zeaxanthinifaciens
KEGG pathway sze00740
Organism: Siansivirga zeaxanthinifaciens (Prokaryotes > Bacteria > Bacteroidota > Siansivirga)
Projected from a reference pathway through KEGG orthologs, so not all of it need apply to this organism.
Only part of this genome's gene assignments is listed here.
Class: Metabolism > Metabolism of cofactors and vitamins

Riboflavin biosynthesis, plants and bacteria, GTP => riboflavin/FMN/FAD (module M00125, partly present)
(1) GTP => 2,5-Diamino-6-(5-phospho-D-ribosylamino)pyrimidin-4(3H)-one. GTP + 4 H2O <=> Formate + 2,5-Diamino-6-(5-phospho-D-ribosylamino)pyrimidin-4(3H)-one + 2 Orthophosphate (R00425, EC 3.5.4.25). Catalysed by 3,4-dihydroxy 2-butanone 4-phosphate synthase / GTP cyclohydrolase II: AW14_13115.
(2) 2,5-Diamino-6-(5-phospho-D-ribosylamino)pyrimidin-4(3H)-one => 5-Amino-6-(5'-phosphoribosylamino)uracil. 2,5-Diamino-6-(5-phospho-D-ribosylamino)pyrimidin-4(3H)-one + H2O <=> 5-Amino-6-(5'-phosphoribosylamino)uracil + Ammonia (R03459, EC 3.5.4.26). Catalysed by diaminohydroxyphosphoribosylaminopyrimidine deaminase / 5-amino-6-(5-phosphoribosylamino)uracil reductase: AW14_13900.
(3) 5-Amino-6-(5'-phosphoribosylamino)uracil => 5-Amino-6-(5'-phospho-D-ribitylamino)uracil. 5-Amino-6-(5'-phospho-D-ribitylamino)uracil + NADP+ <=> 5-Amino-6-(5'-phosphoribosylamino)uracil + NADPH + H+ (R03458, EC 1.1.1.193). Catalysed by diaminohydroxyphosphoribosylaminopyrimidine deaminase / 5-amino-6-(5-phosphoribosylamino)uracil reductase: AW14_13900.
(4) 5-Amino-6-(5'-phospho-D-ribitylamino)uracil => 5-Amino-6-(1-D-ribitylamino)uracil. Reaction R07280.
(5) New starting compound: D-Ribulose 5-phosphate => L-3,4-Dihydroxybutan-2-one 4-phosphate. D-Ribulose 5-phosphate <=> L-3,4-Dihydroxybutan-2-one 4-phosphate + Formate (R07281, EC 4.1.99.12). Catalysed by 3,4-dihydroxy 2-butanone 4-phosphate synthase / GTP cyclohydrolase II: AW14_13115.
(6) 5-Amino-6-(1-D-ribitylamino)uracil + L-3,4-Dihydroxybutan-2-one 4-phosphate => 6,7-Dimethyl-8-(D-ribityl)lumazine. 5-Amino-6-(1-D-ribitylamino)uracil + L-3,4-Dihydroxybutan-2-one 4-phosphate <=> 6,7-Dimethyl-8-(D-ribityl)lumazine + 2 H2O + Orthophosphate (R04457, EC 2.5.1.78). Catalysed by 6,7-dimethyl-8-ribityllumazine synthase: AW14_08705.
(7) 6,7-Dimethyl-8-(D-ribityl)lumazine => Riboflavin. 2 6,7-Dimethyl-8-(D-ribityl)lumazine <=> Riboflavin + 5-Amino-6-(1-D-ribitylamino)uracil (R00066, EC 2.5.1.9). Catalysed by riboflavin synthase: AW14_04935.
(8) Riboflavin => FMN. ATP + Riboflavin <=> ADP + FMN (R00549, EC 2.7.1.26). Catalysed by riboflavin kinase / FMN adenylyltransferase: AW14_04435.
(9) FMN => FAD. ATP + FMN <=> Diphosphate + FAD (R00161, EC 2.7.7.2). Catalysed by riboflavin kinase / FMN adenylyltransferase: AW14_04435.
